# Folate biosynthesis - Aurantiacibacter atlanticus
KEGG pathway ery00790
Organism: Aurantiacibacter atlanticus (Prokaryotes > Bacteria > Alphaproteobacteria > Aurantiacibacter)
Derived from the reference map by orthology, which does not show that the pathway is active here.
Class: Metabolism > Metabolism of cofactors and vitamins

[Molybdenum cofactor biosynthesis, GTP => molybdenum cofactor (module M00880, complete in this genome)]
Step 1: GTP => (8S)-3',8-Cyclo-7,8-dihydroguanosine 5'-triphosphate. GTP + S-Adenosyl-L-methionine + Reduced acceptor <=> (8S)-3',8-Cyclo-7,8-dihydroguanosine 5'-triphosphate + 5'-Deoxyadenosine + L-Methionine + Acceptor (R09394, EC 4.1.99.22). Catalysed by GTP 3',8-cyclase: CP97_06640.
Step 2: (8S)-3',8-Cyclo-7,8-dihydroguanosine 5'-triphosphate => Precursor Z. (8S)-3',8-Cyclo-7,8-dihydroguanosine 5'-triphosphate + H2O <=> Precursor Z + Diphosphate (R11372, EC 4.6.1.17). Catalysed by cyclic pyranopterin monophosphate synthase: CP97_09630.
Step 3: Precursor Z => Molybdopterin. Precursor Z + 2 Thiocarboxy-[sulfur-carrier protein] <=> Molybdopterin + 2 Sulfur-carrier protein (R09395, EC 2.8.1.12). Catalysed by molybdopterin synthase catalytic subunit: CP97_06650.
Step 4: Molybdopterin => Adenylated molybdopterin. ATP + Molybdopterin <=> Diphosphate + Adenylated molybdopterin (R09726, EC 2.7.7.75). Catalysed by molybdopterin adenylyltransferase: CP97_09275.
Step 5: Adenylated molybdopterin => Molybdoenzyme molybdenum cofactor. Adenylated molybdopterin + Molybdate <=> Molybdoenzyme molybdenum cofactor + AMP + H2O (R09735, EC 2.10.1.1). Catalysed by molybdopterin molybdotransferase: CP97_09625.

[Tetrahydrofolate biosynthesis, GTP => THF (module M00126, partly present)]
Step 1: GTP => Formamidopyrimidine nucleoside triphosphate. GTP + H2O <=> Formamidopyrimidine nucleoside triphosphate (R00428, EC 3.5.4.16). Catalysed by GTP cyclohydrolase IA: CP97_09115.
Step 2: Formamidopyrimidine nucleoside triphosphate => 2,5-Diaminopyrimidine nucleoside triphosphate. Formamidopyrimidine nucleoside triphosphate + H2O <=> 2,5-Diaminopyrimidine nucleoside triphosphate + Formate (R05046, EC 3.5.4.16). Catalysed by GTP cyclohydrolase IA: CP97_09115.
Step 3: 2,5-Diaminopyrimidine nucleoside triphosphate <=> 2,5-Diamino-6-(5'-triphosphoryl-3',4'-trihydroxy-2'-oxopentyl)-amino-4-oxopyrimidine (R05048, EC 3.5.4.16). Catalysed by GTP cyclohydrolase IA: CP97_09115.
Step 4: 2,5-Diamino-6-(5'-triphosphoryl-3',4'-trihydroxy-2'-oxopentyl)-amino-4-oxopyrimidine => 7,8-Dihydroneopterin 3'-triphosphate. 7,8-Dihydroneopterin 3'-triphosphate + H2O <=> 2,5-Diamino-6-(5'-triphosphoryl-3',4'-trihydroxy-2'-oxopentyl)-amino-4-oxopyrimidine (R04639, EC 3.5.4.16). Catalysed by GTP cyclohydrolase IA: CP97_09115.
Step 5: 7,8-Dihydroneopterin 3'-triphosphate => Dihydroneopterin phosphate. Reaction R04638. No gene is listed for this step.
Step 6: Dihydroneopterin phosphate => 7,8-Dihydroneopterin. Reaction R04621. No gene is listed for this step.
* Alternative to steps 5-6: 7,8-Dihydroneopterin 3'-triphosphate => 7,8-Dihydroneopterin. 7,8-Dihydroneopterin 3'-triphosphate + 3 H2O <=> 7,8-Dihydroneopterin + 3 Orthophosphate (R04620, EC 3.1.3.1). Catalysed by alkaline phosphatase D: CP97_04760.
Step 7: 7,8-Dihydroneopterin => 6-(Hydroxymethyl)-7,8-dihydropterin. Reaction R03504. No gene is listed for this step.
Step 8: 6-(Hydroxymethyl)-7,8-dihydropterin => 6-Hydroxymethyl-7,8-dihydropterin diphosphate. ATP + 6-(Hydroxymethyl)-7,8-dihydropterin <=> AMP + 6-Hydroxymethyl-7,8-dihydropterin diphosphate (R03503, EC 2.7.6.3). Catalysed by 2-amino-4-hydroxy-6-hydroxymethyldihydropteridine diphosphokinase: CP97_03700.
Step 9: From the product of step 7: 6-(Hydroxymethyl)-7,8-dihydropterin => Dihydropteroate. 6-(Hydroxymethyl)-7,8-dihydropterin + 4-Aminobenzoate <=> Dihydropteroate + H2O (R03066, EC 2.5.1.15). Catalysed by dihydropteroate synthase: CP97_10985.
Step 10: From the product of step 8: 6-Hydroxymethyl-7,8-dihydropterin diphosphate => Dihydropteroate. 6-Hydroxymethyl-7,8-dihydropterin diphosphate + 4-Aminobenzoate <=> Diphosphate + Dihydropteroate (R03067, EC 2.5.1.15). Catalysed by dihydropteroate synthase: CP97_10985.
Step 11: Dihydropteroate => Dihydrofolate. ATP + Dihydropteroate + L-Glutamate <=> ADP + Orthophosphate + Dihydrofolate (R02237, EC 6.3.2.12, 6.3.2.17). Catalysed by dihydrofolate synthase / folylpolyglutamate synthase: CP97_07685.
Step 12: Dihydrofolate <=> Tetrahydrofolate. Tetrahydrofolate + NAD+ <=> Dihydrofolate + NADH + H+ (R00936, EC 1.5.1.3). Catalysed by dihydrofolate reductase: CP97_02500. Alternatively: Tetrahydrofolate + NADP+ <=> Dihydrofolate + NADPH + H+ (R00939, EC 1.5.1.3). Catalysed by dihydrofolate reductase: CP97_02500.

[PreQ1 biosynthesis, GTP => 7-Aminomethyl-7-deazaguanine (module M00988, partly present)]
Step 1: GTP => Formamidopyrimidine nucleoside triphosphate. Reaction R00428 (CP97_09115), as in step 1 of module M00126.
Step 2: Formamidopyrimidine nucleoside triphosphate => 2,5-Diaminopyrimidine nucleoside triphosphate. Reaction R05046 (CP97_09115), as in step 2 of module M00126.
Step 3: 2,5-Diaminopyrimidine nucleoside triphosphate => 2,5-Diamino-6-(5'-triphosphoryl-3',4'-trihydroxy-2'-oxopentyl)-amino-4-oxopyrimidine. Reaction R05048 (CP97_09115), as in step 3 of module M00126.
Step 4: 2,5-Diamino-6-(5'-triphosphoryl-3',4'-trihydroxy-2'-oxopentyl)-amino-4-oxopyrimidine => 7,8-Dihydroneopterin 3'-triphosphate. Reaction R04639 (CP97_09115), as in step 4 of module M00126.
Step 5: 7,8-Dihydroneopterin 3'-triphosphate => 6-Carboxy-5,6,7,8-tetrahydropterin. Reaction R09959. No gene is listed for this step.
Step 6: 6-Carboxy-5,6,7,8-tetrahydropterin => 7-Carboxy-7-carbaguanine. 6-Carboxy-5,6,7,8-tetrahydropterin <=> 7-Carboxy-7-carbaguanine + Ammonia (R10002, EC 4.3.99.3). Catalysed by 7-carboxy-7-deazaguanine synthase: CP97_12500.
Step 7: 7-Carboxy-7-carbaguanine => 7-Cyano-7-carbaguanine. 2 ATP + Ammonia + 7-Carboxy-7-carbaguanine <=> 2 AMP + 2 Diphosphate + 7-Cyano-7-carbaguanine (R09978, EC 6.3.4.20). Catalysed by 7-cyano-7-deazaguanine synthase: CP97_02845.
Step 8: 7-Cyano-7-carbaguanine => 7-Aminomethyl-7-carbaguanine. 7-Aminomethyl-7-carbaguanine + 2 NADP+ <=> 7-Cyano-7-carbaguanine + 2 NADPH + 2 H+ (R07605, EC 1.7.1.13). Catalysed by 7-cyano-7-deazaguanine reductase: CP97_11965.

[Further reactions]
* GTP => 2,5-Diamino-6-(5-phospho-D-ribosylamino)pyrimidin-4(3H)-one. GTP + 4 H2O <=> Formate + 2,5-Diamino-6-(5-phospho-D-ribosylamino)pyrimidin-4(3H)-one + 2 Orthophosphate (R00425, EC 3.5.4.25). Catalysed by GTP cyclohydrolase II: CP97_01195; 3,4-dihydroxy 2-butanone 4-phosphate synthase / GTP cyclohydrolase II: CP97_10305.
* Dihydrofolate <=> Folate. Dihydrofolate + NAD+ <=> Folate + NADH + H+ (R02235, EC 1.5.1.3). Catalysed by dihydrofolate reductase: CP97_02500.
* Folate => Tetrahydrofolate. Tetrahydrofolate + 2 NAD+ <=> Folate + 2 NADH + 2 H+ (R00937, EC 1.5.1.3). Catalysed by dihydrofolate reductase: CP97_02500.
* Tetrahydrofolate <=> THF-L-glutamate. ATP + Tetrahydrofolate + L-Glutamate <=> ADP + Orthophosphate + THF-L-glutamate (R00942, EC 6.3.2.17). Catalysed by dihydrofolate synthase / folylpolyglutamate synthase: CP97_07685.
* Folate => Tetrahydrofolate. Tetrahydrofolate + 2 NADP+ <=> Folate + 2 NADPH + 2 H+ (R00940, EC 1.5.1.3). Catalysed by dihydrofolate reductase: CP97_02500.
* Dihydrofolate <=> Folate. Dihydrofolate + NADP+ <=> Folate + NADPH + H+ (R02236, EC 1.5.1.3). Catalysed by dihydrofolate reductase: CP97_02500.
* Tetrahydrobiopterin => 4a-Hydroxytetrahydrobiopterin. L-Phenylalanine + Tetrahydrobiopterin + Oxygen <=> L-Tyrosine + 4a-Hydroxytetrahydrobiopterin (R07211, EC 1.14.16.1). Catalysed by phenylalanine-4-hydroxylase: CP97_01225.
* 4a-Hydroxytetrahydrobiopterin => Dihydrobiopterin. 4a-Hydroxytetrahydrobiopterin <=> Dihydrobiopterin + H2O (R04734, EC 4.2.1.96). Catalysed by 4a-hydroxytetrahydrobiopterin dehydratase: CP97_12180.
* 7,8-Dihydrobiopterin => Tetrahydrobiopterin. Tetrahydrobiopterin + NADP+ <=> 7,8-Dihydrobiopterin + NADPH + H+ (R11765, EC 1.5.1.3). Catalysed by dihydrofolate reductase: CP97_02500.
* Molybdoenzyme molybdenum cofactor => Guanylyl molybdenum cofactor. Molybdoenzyme molybdenum cofactor + GTP <=> Guanylyl molybdenum cofactor + Diphosphate (R11581, EC 2.7.7.77). Catalysed by molybdenum cofactor guanylyltransferase: CP97_05980.
* Chorismate => 4-Amino-4-deoxychorismate. Chorismate + L-Glutamine <=> 4-Amino-4-deoxychorismate + L-Glutamate (R01716, EC 2.6.1.85). Catalysed by para-aminobenzoate synthetase / 4-amino-4-deoxychorismate lyase: CP97_01160.
* 4-Amino-4-deoxychorismate => 4-Aminobenzoate. 4-Amino-4-deoxychorismate <=> 4-Aminobenzoate + Pyruvate (R05553, EC 4.1.3.38). Catalysed by para-aminobenzoate synthetase / 4-amino-4-deoxychorismate lyase: CP97_01160.
* THF-polyglutamate <=> THF-polyglutamate. ATP + THF-polyglutamate(n) + L-Glutamate <=> ADP + Orthophosphate + THF-polyglutamate(n+1) (R04241, EC 6.3.2.17). Catalysed by dihydrofolate synthase / folylpolyglutamate synthase: CP97_07685.

[Modules complete in this genome]
* Molybdenum cofactor biosynthesis, GTP => molybdenum cofactor (M00880)
